Pathway: Selenocompound metabolism - Battus philenor (pipe-vine swallowtail)
KEGG pathway bphi00450
Organism: Battus philenor (pipe-vine swallowtail) (Eukaryotes > Animals > Insects > Lepidoptera)
Genes are placed on KEGG's reference pathway by orthology. The organism may not use every step.
Class: Metabolism > Metabolism of other amino acids

Reactions
- Hydrogen selenide => Selenophosphoric acid. ATP + Hydrogen selenide + H2O <=> AMP + Selenophosphoric acid + Orthophosphate (R03595, EC 2.7.9.3). Catalysed by selenide, water dikinase: Sps1 (137921514).
- Selenate => Adenylyl selenate. ATP + Selenate <=> Diphosphate + Adenylyl selenate (R04929, EC 2.7.7.4). Catalysed by 3'-phosphoadenosine 5'-phosphosulfate synthase: Papss (137931317).
- Se-Methyl-L-selenocysteine => Methaneselenol. Se-Methyl-L-selenocysteine + H2O <=> Pyruvate + Ammonia + Methaneselenol (R09366, EC 4.4.1.1, 4.4.1.13). Catalysed by kynurenine---oxoglutarate transaminase / cysteine-S-conjugate beta-lyase / glutamine---phenylpyruvate transaminase: Kyat (137929465); cystathionine gamma-lyase: Cth (137926572).
- Se-Methyl-L-selenocysteine => Methylselenopyruvate. Se-Methyl-L-selenocysteine + 4-Methylthio-2-oxobutanoic acid <=> Methylselenopyruvate + L-Methionine (R09373, EC 2.6.1.-). Catalysed by kynurenine---oxoglutarate transaminase / cysteine-S-conjugate beta-lyase / glutamine---phenylpyruvate transaminase: Kyat.
- L-Selenocystathionine => Selenohomocysteine. L-Selenocystathionine + H2O <=> Selenohomocysteine + Ammonia + Pyruvate (R04941, EC 4.4.1.13). Catalysed by kynurenine---oxoglutarate transaminase / cysteine-S-conjugate beta-lyase / glutamine---phenylpyruvate transaminase: Kyat.
- L-Selenomethionine => Methaneselenol. L-Selenomethionine + H2O <=> Methaneselenol + Ammonia + 2-Oxobutanoate (R04770, EC 4.4.1.1). Catalysed by cystathionine gamma-lyase: Cth.
- L-Selenomethionine => Selenomethionyl-tRNA(Met). ATP + L-Selenomethionine + tRNA(Met) <=> AMP + Diphosphate + Selenomethionyl-tRNA(Met) (R04773, EC 6.1.1.10). Catalysed by methionyl-tRNA synthetase: MetRS (137922657), MetRS-m (137925949).
- Selenite => Hydrogen selenide. Hydrogen selenide + 3 NADP+ + 3 H2O <=> Selenite + 3 NADPH + 5 H+ (R03596, EC 1.8.1.9). Catalysed by thioredoxin reductase (NADPH): Trxr1 (137930168).
- Methylselenic acid => Methaneselenol. 2 NADPH + 2 H+ + Methylselenic acid <=> 2 NADP+ + 2 H2O + Methaneselenol (R09372, EC 1.8.1.9). Catalysed by thioredoxin reductase (NADPH): Trxr1.
